Glycolysis in Nocardioides baekrokdamisoli

Class: Carbohydrate degradation. Proteins placed by automatic annotation (unreviewed entries).

Sub-pathway: D-glyceraldehyde 3-phosphate and glycerone phosphate from D-glucose
Step 2 of 4: glucose-6-phosphate isomerase (EC 5.3.1.9). Genes: pgi (Back2_01600, A0A3G9IUJ9)
  alpha-D-glucose 6-phosphate = beta-D-fructose 6-phosphate [RHEA:11816]
Step 4 of 4: fructose-bisphosphate aldolase (EC 4.1.2.13). Genes: fbaA (Back2_15490, A0A3G9IG72)
  beta-D-fructose 1,6-bisphosphate = D-glyceraldehyde 3-phosphate + dihydroxyacetone phosphate [RHEA:14729]

Sub-pathway: D-glyceraldehyde 3-phosphate from glycerone phosphate
Step 1 of 1: triose-phosphate isomerase (EC 5.3.1.1). Genes: tpiA (Back2_01530, A0A3G9IC39)
  D-glyceraldehyde 3-phosphate = dihydroxyacetone phosphate [RHEA:18585]

Sub-pathway: pyruvate from D-glyceraldehyde 3-phosphate
Step 2 of 5: phosphoglycerate kinase (EC 2.7.2.3). Genes: pgk (Back2_01520, A0A3G9IIJ9)
  (2R)-3-phosphoglycerate + ATP = (2R)-3-phospho-glyceroyl phosphate + ADP [RHEA:14801]
Step 3 of 5: phosphoglycerate mutase (2,3-diphosphoglycerate-dependent) (EC 5.4.2.11); phosphoglycerate mutase (2,3-diphosphoglycerate-independent) (EC 5.4.2.12). Genes: gpm_2 (Back2_13250, A0A3G9J076)
  (2R)-2-phosphoglycerate = (2R)-3-phosphoglycerate [RHEA:15901]
Step 4 of 5: phosphopyruvate hydratase (EC 4.2.1.11). Genes: eno_2 (Back2_22720, A0A3G9IPJ8), eno_1 (Back2_18410, A0A3G9J274)
  (2R)-2-phosphoglycerate = phosphoenolpyruvate + H2O [RHEA:10164]
Step 5 of 5: pyruvate kinase (EC 2.7.1.40). Genes: Back2_05340 (A0A3G9IBL3)
  pyruvate + ATP = phosphoenolpyruvate + ADP + H(+) [RHEA:18157]
